Organism: Nocardioides panaciterrulae. Proteins placed by automatic annotation (unreviewed entries).

Sub-pathway: alpha-ribazole from 5,6-dimethylbenzimidazole
Step 1 of 2: nicotinate-nucleotide--dimethylbenzimidazole phosphoribosyltransferase (EC 2.4.2.21). Genes: cobT (BJZ21_001159, A0A7Y9JAG0)
  5,6-dimethylbenzimidazole + nicotinate beta-D-ribonucleotide = alpha-ribazole 5'-phosphate + nicotinate + H(+) [RHEA:11196]

Pathway: alpha-ribazole biosynthesis (nucleoside biosynthesis) in Nocardioides panaciterrulae.
